Lipid metabolism > lipid degradation > fatty acid degradation > auxiliary degradation activities > dienoyl-CoA isomerase
Avicennia marina, MapMan bin assignment (PLAZA 5.0)

Identifier: 5.7.3.5.2
Parent bin: Lipid metabolism > lipid degradation > fatty acid degradation > auxiliary degradation activities

Genes assigned to this bin (1):
- MSTRG.2466
